# Multi-process regulation > Programmed Cell Death (PCD) system > LSD-interacting PCD regulatory protein (GILP)

Organism: Davidia involucrata
Source: MapMan bin assignment (PLAZA 5.0)

Genes assigned to this bin (1):
- Dinv06880

Identifier: 27.2.2
Parent bin: Multi-process regulation > Programmed Cell Death (PCD) system
